A KEGG organism pathway
Organism: Prescottella defluvii (Prokaryotes > Bacteria > Actinomycetota > Prescottella)
Genes are placed on KEGG's reference pathway by orthology. The organism may not use every step.
Only part of this genome's gene assignments is listed here.

Reactions:
* cis-beta-D-Glucosyl-2-hydroxycinnamate => cis-2-Hydroxycinnamate. cis-beta-D-Glucosyl-2-hydroxycinnamate + H2O <=> cis-2-Hydroxycinnamate + D-Glucose (R04998, EC 3.2.1.21). Catalysed by beta-glucosidase: P9209_13985, P9209_27040.

This pathway is Biosynthesis of various plant secondary metabolites - Prescottella defluvii.
KEGG pathway pdef00999
Class: Metabolism > Biosynthesis of other secondary metabolites
